# RNA polymerase - Anser cygnoides (swan goose)
KEGG pathway acyg03020
Organism: Anser cygnoides (swan goose) (Eukaryotes > Animals > Birds > Anseriformes)
The steps and any description are KEGG's general ones. This genome's genes are matched to them by orthology.
Class: Genetic Information Processing > Transcription

## Genes
  POLR1A (106034092): DNA-directed RNA polymerase I subunit RPA1 [K02999; EC 2.7.7.6]
  POLR1B (106044758): DNA-directed RNA polymerase I subunit RPA2 [K03002; EC 2.7.7.6]
  POLR1F (106030126): DNA-directed RNA polymerase I subunit RPA43 [K03004]
  POLR1E (106049670): DNA-directed RNA polymerase I subunit RPA49 [K03005]
  POLR2A (106029400): LOW QUALITY PROTEIN: DNA-directed RNA polymerase II subunit RPB1 [K03006; EC 2.7.7.6]
  POLR2L (106031766): DNA-directed RNA polymerases I, II, and III subunit RPABC5 [K03007]
  POLR2J (106041445): DNA-directed RNA polymerase II subunit RPB11-a [K03008]
  POLR2K (106035324): DNA-directed RNA polymerases I, II, and III subunit RPABC4 isoform X1 [K03009]
  POLR2B (106046088): DNA-directed RNA polymerase II subunit RPB2 [K03010; EC 2.7.7.6]
  POLR2C (106033151): DNA-directed RNA polymerase II subunit RPB3 [K03011]
  POLR2D (106040344): DNA-directed RNA polymerase II subunit RPB4 [K03012]
  POLR2E (106048192): DNA-directed RNA polymerases I, II, and III subunit RPABC1 [K03013]
  POLR2F (106035792): DNA-directed RNA polymerases I, II, and III subunit RPABC2 [K03014]
  136788778: LOW QUALITY PROTEIN: DNA-directed RNA polymerase II subunit RPB7-like [K03015]
  POLR2H (106032208): DNA-directed RNA polymerases I, II, and III subunit RPABC3 [K03016]
  POLR2I (136787509): DNA-directed RNA polymerase II subunit RPB9 [K03017]
  POLR3A (106032738): LOW QUALITY PROTEIN: DNA-directed RNA polymerase III subunit RPC1 [K03018; EC 2.7.7.6]
  POLR3K (125182821): DNA-directed RNA polymerase III subunit RPC11 [K03019]
  POLR1D (106047492): DNA-directed RNA polymerases I and III subunit RPAC2 [K03020]
  POLR3B (106035868): DNA-directed RNA polymerase III subunit RPC2 [K03021; EC 2.7.7.6]
  POLR3H (106046341): DNA-directed RNA polymerase III subunit RPC8 [K03022]
  POLR3C (125184675): DNA-directed RNA polymerase III subunit RPC3 [K03023]
  POLR3G (106047566): DNA-directed RNA polymerase III subunit RPC7 [K03024]
  POLR3F (106044747): DNA-directed RNA polymerase III subunit RPC6 [K03025]
  POLR3D (125179740): DNA-directed RNA polymerase III subunit RPC4 [K03026]
  POLR1C (106029736): DNA-directed RNA polymerases I and III subunit RPAC1 [K03027]
  POLR3E (106033498): DNA-directed RNA polymerase III subunit RPC5 [K14721]
  CRCP (106041394): DNA-directed RNA polymerase III subunit RPC9 [K25304]
